# RNA biosynthesis > RNA polymerase II-dependent transcription > transcription co-activation > SAGA complex > HAT histone acetyltransferase module > component SGF29

Organism: Setaria italica
Source: MapMan bin assignment (PLAZA 5.0)

Genes assigned to this bin (1):
- Seita.3G311800

Identifier: 15.3.4.3.1.4
Parent bin: RNA biosynthesis > RNA polymerase II-dependent transcription > transcription co-activation > SAGA complex > HAT histone acetyltransferase module
